Formaldehyde degradation in Rosistilla carotiformis

Class: One-carbon metabolism. Proteins placed by automatic annotation (unreviewed entries).

Sub-pathway: formate from formaldehyde (H(4)MPT route)
Step 3 of 5: methenyltetrahydromethanopterin cyclohydrolase (EC 3.5.4.27). Genes: mch (Poly24_34900, A0A518JW69)
  5,10-methenyl-5,6,7,8-tetrahydromethanopterin + H2O = N(5)-formyl-5,6,7,8-tetrahydromethanopterin + H(+) [RHEA:19053]
Step 4 of 5: formylmethanofuran--tetrahydromethanopterin N-formyltransferase (EC 2.3.1.101). Genes: fhcD (Poly24_09810, A0A518JP44)
  N-formylmethanofuran + 5,6,7,8-tetrahydromethanopterin + H(+) = N(5)-formyl-5,6,7,8-tetrahydromethanopterin + methanofuran [RHEA:18061]
